One subsystem of Path2Models BMID000000141889, a genome-scale metabolic model of Leishmania braziliensis MHOM/BR/75/M2904: 25 reactions and 30 genes.
The model assigns no subsystems; reactions are grouped by the KEGG pathway of their KEGG reaction, so a group may be only a fragment of its pathway. Arrows are two-way because the pipeline did not curate directions.

1. oxalosuccinate carboxy-lyase (2-oxoglutarate-forming), EC 1.1.1.41, 1.1.1.42, 4.1.1.-
   H(+) + oxalatosuccinate(3-) <-> CO(2) + 2-oxoglutarate  (intracellular)
   Genes: LBRM_10_0310 or LBRM_33_2820
   KEGG R00268

2. R00621, EC 1.2.4.2
   2 H(+) + 2-oxoglutarate + Thiamine diphosphate <-> CO(2) + 3-Carboxy-1-hydroxypropyl-ThPP  (intracellular)
   Genes: LBRM_27_0960 or LBRM_35_3700
   KEGG R00621

3. R03316, EC 1.2.4.2
   [Dihydrolipoyllysine-residue succinyltransferase] S-succinyldihydrolipoyllysine + Thiamine diphosphate <-> 3-Carboxy-1-hydroxypropyl-ThPP + Enzyme N6-(lipoyl)lysine  (intracellular)
   Genes: LBRM_27_0960 or LBRM_35_3700
   KEGG R03316

4. R03270, EC 1.2.4.1
   H(+) + [Dihydrolipoyllysine-residue acetyltransferase] S-acetyldihydrolipoyllysine + Thiamine diphosphate <-> 2-Hydroxyethyl-ThPP + Enzyme N6-(lipoyl)lysine  (intracellular)
   Genes: LBRM_18_1410 or LBRM_21_0610 or LBRM_31_0230 or LBRM_31_2980 or LBRM_32_3600 or LBRM_35_2870
   KEGG R03270

5. pyruvate:thiamin diphosphate acetaldehydetransferase (decarboxylating), EC 1.2.4.1, 2.2.1.6, 4.1.1.1
   H(+) + H(+) + pyruvate + Thiamine diphosphate <-> CO(2) + 2-Hydroxyethyl-ThPP  (intracellular)
   Genes: LBRM_18_1410 or LBRM_21_0610 or LBRM_31_0230 or LBRM_31_2980 or LBRM_32_3600 or LBRM_35_2870
   KEGG R00014

6. ATP:oxaloacetate carboxy-lyase (transphosphorylating;phosphoenolpyruvate-forming), EC 4.1.1.49
   CO(2) + ADP + phosphoenolpyruvate <-> ATP + oxaloacetate  (intracellular)
   Genes: LBRM_27_1920
   KEGG R00341

7. acetyl-CoA:oxaloacetate C-acetyltransferase (thioester-hydrolysing), EC 2.3.3.1, 2.3.3.3, 4.1.3.7
   H2O + acetyl-CoA(4-) + oxaloacetate <-> H(+) + CoA + citrate  (intracellular)
   Genes: LBRM_18_0760
   KEGG R00351

8. citrate hydro-lyase (cis-aconitate-forming), EC 4.2.1.3, 4.2.1.4
   H2O + cis-aconitate(3-) <-> citrate  (intracellular)
   Genes: LBRM_18_0570
   KEGG R01325

9. acetyl-CoA:oxaloacetate C-acetyltransferase [(pro-S)-carboxymethyl-forming, ADP-phosphorylating], EC 2.3.3.8, 4.1.3.6
   CoA + citrate + ATP <-> acetyl-CoA(4-) + oxaloacetate + ADP + phosphate  (intracellular)
   Genes: LBRM_18_0760
   KEGG R00352

10. acetyl-CoA:enzyme N6-(dihydrolipoyl)lysine S-acetyltransferase, EC 2.3.1.12
   dihydrolipoylprotein + acetyl-CoA(4-) <-> CoA + [Dihydrolipoyllysine-residue acetyltransferase] S-acetyldihydrolipoyllysine  (intracellular)
   Genes: LBRM_21_0610 or LBRM_35_2870 or LBRM_18_1410 or LBRM_31_0230 or LBRM_31_2980 or LBRM_32_3600
   KEGG R02569

11. pyruvate:ferredoxin 2-oxidoreductase (CoA-acetylating), EC 1.2.7.-, 1.2.7.1
   H(+) + CO(2) + reduced ferredoxin + acetyl-CoA(4-) <-> CoA + oxidized ferredoxin + pyruvate  (intracellular)
   Genes: LBRM_18_1410 or LBRM_21_0610 or LBRM_31_0230 or LBRM_31_2980 or LBRM_32_3600 or LBRM_35_2870
   KEGG R01196

12. 2-oxoglutarate:ferredoxin oxidoreductase (decarboxylating), EC 1.2.7.3
   2 H(+) + CO(2) + 2 reduced ferredoxin + succinyl-CoA(5-) <-> CoA + 2 oxidized ferredoxin + 2-oxoglutarate  (intracellular)
   Genes: LBRM_27_0960 or LBRM_28_2620 or LBRM_31_0230 or LBRM_31_2980 or LBRM_32_3600 or LBRM_35_3700
   KEGG R01197

13. Isocitrate:NAD+ oxidoreductase (decarboxylating), EC 1.1.1.286, 1.1.1.41
   NAD(+) + isocitrate(3-) <-> NADH(2-) + CO(2) + 2-oxoglutarate  (intracellular)
   Genes: LBRM_10_0310 or LBRM_33_2820
   KEGG R00709

14. GTP:oxaloacetate carboxy-lyase (adding GTP;phosphoenolpyruvate-forming), EC 4.1.1.32
   H(+) + oxaloacetate + GTP <-> CO(2) + GDP(2-) + phosphoenolpyruvate  (intracellular)
   Genes: LBRM_27_1920
   KEGG R00431

15. ITP:oxaloacetate carboxy-lyase (adding ITP; phosphoenolpyruvate-forming), EC 4.1.1.32, 4.1.1.49
   H(+) + CO(2) + phosphoenolpyruvate + IDP <-> ITP(3-) + oxaloacetate  (intracellular)
   Genes: LBRM_27_1920
   KEGG R00726

16. Succinate:CoA ligase (IDP-forming), EC 6.2.1.4
   H(+) + phosphate + IDP + succinyl-CoA(5-) <-> CoA + succinate(2-) + ITP(3-)  (intracellular)
   Genes: LBRM_25_1700 or LBRM_25_1710 or LBRM_35_3170
   KEGG R00727

17. Succinate:CoA ligase (ADP-forming), EC 6.2.1.4, 6.2.1.5
   ADP + phosphate + succinyl-CoA(5-) <-> CoA + succinate(2-) + ATP  (intracellular)
   Genes: LBRM_25_1700 or LBRM_25_1710 or LBRM_35_3170
   KEGG R00405

18. Succinate:CoA ligase (GDP-forming), EC 6.2.1.4
   H(+) + CoA + succinate(2-) + GTP <-> GDP(2-) + phosphate + succinyl-CoA(5-)  (intracellular)
   Genes: LBRM_25_1700 or LBRM_25_1710 or LBRM_35_3170
   KEGG R00432

19. succinyl-CoA:enzyme N6-(dihydrolipoyl)lysine S-succinyltransferase, EC 2.3.1.61
   dihydrolipoylprotein + succinyl-CoA(5-) <-> CoA + [Dihydrolipoyllysine-residue succinyltransferase] S-succinyldihydrolipoyllysine  (intracellular)
   Genes: LBRM_28_2620 or LBRM_27_0960 or LBRM_31_0230 or LBRM_31_2980 or LBRM_32_3600 or LBRM_35_3700
   KEGG R02570

20. Succinate:ubiquinone oxidoreductase, EC 1.3.5.1
   succinate(2-) + Ubiquinone <-> Ubiquinol + fumarate(2-)  (intracellular)
   Genes: LBRM_15_1030 or LBRM_24_1690
   KEGG R02164

21. (S)-malate hydro-lyase (fumarate-forming), EC 4.2.1.2
   H2O + fumarate(2-) <-> (S)-malate  (intracellular)
   Genes: LBRM_24_0320 or LBRM_29_1930
   KEGG R01082

22. (S)-malate:NAD+ oxidoreductase, EC 1.1.1.299, 1.1.1.37, 1.1.1.38
   H(+) + NADH(2-) + oxaloacetate <-> NAD(+) + (S)-malate  (intracellular)
   Genes: LBRM_19_1020 or mMDH [LBRM_20_0010] or LBRM_20_0020 or LBRM_20_0030 or LBRM_20_0040 or cMDH [LBRM_28_3070]
   KEGG R00342

23. enzyme N6-(dihydrolipoyl)lysine:NAD+ oxidoreductase, EC 1.8.1.4
   H(+) + NADH(2-) + Enzyme N6-(lipoyl)lysine <-> dihydrolipoylprotein + NAD(+)  (intracellular)
   Genes: LBRM_31_0230 or LBRM_31_2980 or LBRM_32_3600 or LBRM_27_0960 or LBRM_28_2620 or LBRM_35_3700 or LBRM_05_0180 or LBRM_21_1810 or LBRM_34_0090 or LBRM_18_1410 or LBRM_21_0610 or LBRM_35_2870
   KEGG R07618

24. Isocitrate:NADP+ oxidoreductase, EC 1.1.1.42
   H(+) + oxalatosuccinate(3-) + NADPH <-> NADP(+) + isocitrate(3-)  (intracellular)
   Genes: LBRM_10_0310 or LBRM_33_2820
   KEGG R01899

25. isocitrate hydro-lyase (cis-aconitate-forming), EC 4.2.1.3
   H2O + cis-aconitate(3-) <-> isocitrate(3-)  (intracellular)
   Genes: LBRM_18_0570
   KEGG R01900

Genes: LBRM_18_1410, LBRM_21_0610, LBRM_31_0230, LBRM_31_2980, LBRM_32_3600, LBRM_35_2870, LBRM_27_0960, LBRM_28_2620, LBRM_35_3700, LBRM_05_0180, LBRM_21_1810, LBRM_34_0090, LBRM_27_1920, LBRM_25_1700, LBRM_25_1710, LBRM_35_3170, LBRM_10_0310, LBRM_33_2820, LBRM_15_1030, LBRM_24_1690, LBRM_24_0320, LBRM_29_1930, LBRM_18_0570, LBRM_18_0760, LBRM_19_1020, mMDH, LBRM_20_0020, LBRM_20_0030, LBRM_20_0040, cMDH

Subsystem: Citrate cycle (TCA cycle)